One subsystem of AGORA2 Guyana massiliensis LF 3, a genome-scale metabolic model of Guyana massiliensis LF 3, version 2.01: 40 reactions and 24 genes.
Reactions are grouped by the subsystem they have in other AGORA2 strains.

1. Adenylate Kinase, EC 2.7.4.3
   AMP + ATP <=> 2 ADP  (cytoplasm)
   Genes: Guyana_massiliensis_LF_3.RAST.CDS.1425
   Rhea 12976; KEGG R00127; MetaNetX MNXR95450

2. ADPribose Diphosphatase, EC 3.6.1.13
   ADPribose + H2O => AMP + 2 H+ + alpha-D-Ribose 5-phosphate  (cytoplasm)
   Genes: Guyana_massiliensis_LF_3.RAST.CDS.1939 or Guyana_massiliensis_LF_3.RAST.CDS.365
   MetaNetX MNXR95480

3. Adenylosuccinate Synthase, EC 6.3.4.4
   L-aspartate + GTP + IMP => N6-(1,2-Dicarboxyethyl)-AMP + GDP + 2 H+ + phosphate  (cytoplasm)
   Genes: Guyana_massiliensis_LF_3.RAST.CDS.282
   Rhea 15756; KEGG R01135; MetaNetX MNXR95495

4. 3, 5-Bisphosphate Nucleotidase, EC 3.1.3.7, 3.1.3.97
   H2O + adenosine 3,5-bismonophosphate(4-) => AMP + phosphate  (cytoplasm)
   Rhea 10043; KEGG R00188; MetaNetX MNXR96321

5. ATPcytidine 5-Phosphotransferase, EC 2.7.1.213, 2.7.1.48
   ATP + Cytidine => ADP + CMP + H+  (cytoplasm)
   Genes: Guyana_massiliensis_LF_3.RAST.CDS.350
   Rhea 24677; KEGG R00513; MetaNetX MNXR97041

6. cytidine kinase (GTP), EC 2.7.1.213, 2.7.1.48
   Cytidine + GTP => CMP + GDP + H+  (cytoplasm)
   Genes: Guyana_massiliensis_LF_3.RAST.CDS.350
   Rhea 28165; KEGG R00517; MetaNetX MNXR97042

7. ITPcytidine 5-phosphotransferase, EC 2.7.4.14
   Cytidine + ITP(3-) => CMP + H+ + IDP(3-)  (cytoplasm)
   Genes: Guyana_massiliensis_LF_3.RAST.CDS.2034 or Guyana_massiliensis_LF_3.RAST.CDS.2066
   MetaNetX MNXR73711

8. Cytidylate Kinase (CMP), EC 2.7.4.14, 2.7.4.25
   ATP + CMP <=> ADP + CDP  (cytoplasm)
   Genes: Guyana_massiliensis_LF_3.RAST.CDS.2034 or Guyana_massiliensis_LF_3.RAST.CDS.2066
   Rhea 11603; KEGG R00512; MetaNetX MNXR97047

9. Nucleoside-Diphosphate Kinase (ATP:CDP), EC 2.7.4.6
   ATP + CDP <=> ADP + CTP  (cytoplasm)
   Rhea 25240; KEGG R00570; MetaNetX MNXR101936

10. ribonucleoside-triphosphate reductase (CTP), EC 1.17.4.2
   CTP + Reduced thioredoxin => dCTP + H2O + Oxidized thioredoxin  (cytoplasm)
   Genes: Guyana_massiliensis_LF_3.RAST.CDS.2857 or Guyana_massiliensis_LF_3.RAST.CDS.1221
   KEGG R02022; MetaNetX MNXR104076

11. Ribonucleoside-Diphosphate Reductase (CDP), EC 1.17.4.1
   CDP + Reduced thioredoxin => dCDP + H2O + Oxidized thioredoxin  (cytoplasm)
   Genes: unknown gene and Guyana_massiliensis_LF_3.RAST.CDS.455 and unknown gene
   KEGG R02024; MetaNetX MNXR104064

12. Cytidylate Kinase (dCMP), EC 2.7.4.13, 2.7.4.14, 2.7.4.25
   ATP + dCMP <=> ADP + dCDP  (cytoplasm)
   Genes: Guyana_massiliensis_LF_3.RAST.CDS.2034 or Guyana_massiliensis_LF_3.RAST.CDS.2066
   Rhea 25097; KEGG R01665; MetaNetX MNXR97053

13. Deoxyguanylate Kinase (dGMP:ATP), EC 2.7.4.12, 2.7.4.13, 2.7.4.8
   ATP + dGMP <=> ADP + dGDP  (cytoplasm)
   Genes: Guyana_massiliensis_LF_3.RAST.CDS.188
   Rhea 12700; KEGG R02090; MetaNetX MNXR97320

14. Deoxyuridine Kinase (ATP:Deoxyuridine), EC 2.7.1.145, 2.7.1.21
   ATP + Deoxyuridine => ADP + dUMP + H+  (cytoplasm)
   Genes: Guyana_massiliensis_LF_3.RAST.CDS.2872
   Rhea 28209; KEGG R02099; MetaNetX MNXR97817

15. Thymidylate Synthase, EC 2.1.1.45
   dUMP + 5,10-Methylenetetrahydrofolate => 7,8-Dihydrofolate + dTMP  (cytoplasm)
   Genes: Guyana_massiliensis_LF_3.RAST.CDS.799
   KEGG R02101; MetaNetX MNXR104889

16. DTMP Kinase, EC 2.7.4.12, 2.7.4.13, 2.7.4.9
   ATP + dTMP => ADP + dTDP  (cytoplasm)
   Genes: Guyana_massiliensis_LF_3.RAST.CDS.2791
   Rhea 13520; KEGG R02094; MetaNetX MNXR97804

17. Nucleoside-Diphosphate Kinase (ATP:dTDP), EC 2.7.4.6
   ATP + dTDP <=> ADP + dTTP  (cytoplasm)
   Rhea 27685; KEGG R02093; MetaNetX MNXR101937

18. Deoxyuridine Phosphorylase, EC 2.4.2.1, 2.4.2.2, 2.4.2.3, 2.4.2.4
   Deoxyuridine + phosphate <=> 2-Deoxy-D-ribose 1-phosphate + uracil  (cytoplasm)
   Genes: Guyana_massiliensis_LF_3.RAST.CDS.1241 or Guyana_massiliensis_LF_3.RAST.CDS.1827
   Rhea 22827; KEGG R02484; MetaNetX MNXR97818

19. hypoxanthine dehydrogenase, EC 1.17.1.4
   H2O + Hypoxanthine + NAD+ => H+ + NADH + Xanthine  (cytoplasm)
   Genes: Guyana_massiliensis_LF_3.RAST.CDS.1418 or Guyana_massiliensis_LF_3.RAST.CDS.1419
   Rhea 24673; KEGG R01768; MetaNetX MNXR100747

20. Purine-Nucleoside Phosphorylase (Xanthosine), EC 2.4.2.-, 2.4.2.1
   phosphate + xanthosine <=> alpha-D-Ribose 1-phosphate + Xanthine  (cytoplasm)
   Genes: Guyana_massiliensis_LF_3.RAST.CDS.1241
   Rhea 27641; KEGG R02297; MetaNetX MNXR103349

21. Purine-Nucleoside Phosphorylase (Adenosine), EC 2.4.2.1
   Adenosine + phosphate <=> Adenine + alpha-D-Ribose 1-phosphate  (cytoplasm)
   Genes: Guyana_massiliensis_LF_3.RAST.CDS.1241
   Rhea 27645; KEGG R01561; MetaNetX MNXR103343

22. IMP Dehydrogenase, EC 1.1.1.205
   H2O + IMP + NAD+ => H+ + NADH + Xanthosine 5-phosphate  (cytoplasm)
   Genes: Guyana_massiliensis_LF_3.RAST.CDS.1119
   Rhea 11711; KEGG R01130; MetaNetX MNXR100830

23. GMP Synthase, EC 6.3.5.2
   ATP + L-glutamine + H2O + Xanthosine 5-phosphate => AMP + L-glutamate + GMP + 2 H+ + Diphosphate  (cytoplasm)
   Genes: Guyana_massiliensis_LF_3.RAST.CDS.281
   Rhea 11683; KEGG R01231; MetaNetX MNXR100384

24. Guanylate Kinase (GMP:ATP), EC 2.7.4.8
   ATP + GMP <=> ADP + GDP  (cytoplasm)
   Genes: Guyana_massiliensis_LF_3.RAST.CDS.188
   Rhea 20783; KEGG R00332; MetaNetX MNXR100144

25. guanylate kinase (GMPdATP), EC 2.7.4.8
   dATP + GMP <=> dADP + GDP  (cytoplasm)
   Genes: Guyana_massiliensis_LF_3.RAST.CDS.188
   MetaNetX MNXR69139

26. ATP:AMP Phosphotransferase Ec:2.7.4.11
   ATP + dAMP(2-) <=> ADP + dADP  (cytoplasm)
   Genes: Guyana_massiliensis_LF_3.RAST.CDS.1425
   MetaNetX MNXR68634

27. Nucleoside-Diphosphate Kinase (ATP:GDP), EC 2.7.4.6
   ATP + GDP <=> ADP + GTP  (cytoplasm)
   Rhea 27689; KEGG R00330; MetaNetX MNXR96119

28. Nucleoside-Diphosphate Kinase (ATP:UDP), EC 2.7.4.6
   ATP + UDP <=> ADP + UTP  (cytoplasm)
   Rhea 25101; KEGG R00156; MetaNetX MNXR101935

29. CTP Synthase (NH3), EC 6.3.4.2
   ATP + Ammonium + UTP => ADP + CTP + 2 H+ + phosphate  (cytoplasm)
   Genes: Guyana_massiliensis_LF_3.RAST.CDS.2317
   Rhea 16600; KEGG R00571; MetaNetX MNXR96944

30. UTPcytidine 5-phosphotransferase, EC 2.7.1.48
   Cytidine + UTP => CMP + H+ + UDP  (cytoplasm)
   Genes: Guyana_massiliensis_LF_3.RAST.CDS.350
   MetaNetX MNXR73672

31. ribonucleoside-triphosphate reductase (UTP), EC 1.17.4.2
   Reduced thioredoxin + UTP => dUTP + H2O + Oxidized thioredoxin  (cytoplasm)
   Genes: Guyana_massiliensis_LF_3.RAST.CDS.2857 or Guyana_massiliensis_LF_3.RAST.CDS.1221
   KEGG R02023; MetaNetX MNXR104079

32. Ribonucleoside-Diphosphate Reductase (ADP), EC 1.17.4.1
   ADP + Reduced thioredoxin => dADP + H2O + Oxidized thioredoxin  (cytoplasm)
   Genes: unknown gene and Guyana_massiliensis_LF_3.RAST.CDS.455 and unknown gene
   KEGG R02017; MetaNetX MNXR104060

33. Ribonucleoside-Diphosphate Reductase (GDP), EC 1.17.4.1
   GDP + Reduced thioredoxin => dGDP + H2O + Oxidized thioredoxin  (cytoplasm)
   Genes: unknown genes and Guyana_massiliensis_LF_3.RAST.CDS.455
   KEGG R02019; MetaNetX MNXR104062

34. Ribonucleoside-Diphosphate Reductase (UDP), EC 1.17.4.1
   Reduced thioredoxin + UDP => dUDP + H2O + Oxidized thioredoxin  (cytoplasm)
   Genes: unknown gene and Guyana_massiliensis_LF_3.RAST.CDS.455 and unknown gene
   KEGG R02018; MetaNetX MNXR104066

35. ribonucleoside-triphosphate reductase (ATP), EC 1.17.4.2
   ATP + Reduced thioredoxin => dATP + H2O + Oxidized thioredoxin  (cytoplasm)
   Genes: Guyana_massiliensis_LF_3.RAST.CDS.1221 or Guyana_massiliensis_LF_3.RAST.CDS.2857
   KEGG R02014; MetaNetX MNXR104070

36. ribonucleoside-triphosphate reductase (GTP), EC 1.17.4.2
   GTP + Reduced thioredoxin => dGTP + H2O + Oxidized thioredoxin  (cytoplasm)
   Genes: Guyana_massiliensis_LF_3.RAST.CDS.1221 or Guyana_massiliensis_LF_3.RAST.CDS.2857
   KEGG R02020; MetaNetX MNXR104073

37. Nucleoside triphosphate tripolyhydrolase, EC 3.1.5.1
   dGTP + H2O => Deoxyguanosine + triphosphate(5-)  (cytoplasm)
   Genes: Guyana_massiliensis_LF_3.RAST.CDS.2169 or Guyana_massiliensis_LF_3.RAST.CDS.2012 or Guyana_massiliensis_LF_3.RAST.CDS.738
   MetaNetX MNXR69563

38. adenylate kinase (Inorganic triphosphate), EC 2.7.4.3
   AMP + triphosphate(5-) <=> ADP + Diphosphate  (cytoplasm)
   Genes: Guyana_massiliensis_LF_3.RAST.CDS.1425
   MetaNetX MNXR480

39. Thymidine Kinase (ATP:Thymidine), EC 2.7.1.145, 2.7.1.21
   ATP + Thymidine => ADP + dTMP + H+  (cytoplasm)
   Genes: Guyana_massiliensis_LF_3.RAST.CDS.2872
   KEGG R01567; MetaNetX MNXR104885

40. UMP Kinase, EC 2.7.4.14, 2.7.4.22, 2.7.4.4
   ATP + UMP <=> ADP + UDP  (cytoplasm)
   KEGG R00158; MetaNetX MNXR105118

Genes: Guyana_massiliensis_LF_3.RAST.CDS.1425, Guyana_massiliensis_LF_3.RAST.CDS.1939, Guyana_massiliensis_LF_3.RAST.CDS.365, Guyana_massiliensis_LF_3.RAST.CDS.282, Guyana_massiliensis_LF_3.RAST.CDS.2317, Guyana_massiliensis_LF_3.RAST.CDS.350, Guyana_massiliensis_LF_3.RAST.CDS.2034, Guyana_massiliensis_LF_3.RAST.CDS.2066, Guyana_massiliensis_LF_3.RAST.CDS.188, Guyana_massiliensis_LF_3.RAST.CDS.2791, Guyana_massiliensis_LF_3.RAST.CDS.2872, Guyana_massiliensis_LF_3.RAST.CDS.1241, Guyana_massiliensis_LF_3.RAST.CDS.1827, Guyana_massiliensis_LF_3.RAST.CDS.281, Guyana_massiliensis_LF_3.RAST.CDS.1418, Guyana_massiliensis_LF_3.RAST.CDS.1419, Guyana_massiliensis_LF_3.RAST.CDS.1119, Guyana_massiliensis_LF_3.RAST.CDS.2169, Guyana_massiliensis_LF_3.RAST.CDS.2012, Guyana_massiliensis_LF_3.RAST.CDS.738, Guyana_massiliensis_LF_3.RAST.CDS.455, Guyana_massiliensis_LF_3.RAST.CDS.1221, Guyana_massiliensis_LF_3.RAST.CDS.2857, Guyana_massiliensis_LF_3.RAST.CDS.799

Subsystem: Nucleotide interconversion